L-histidine biosynthesis in Anseongella ginsenosidimutans

Class: Amino-acid biosynthesis. Proteins placed by automatic annotation (unreviewed entries).

Sub-pathway: L-histidine from 5-phospho-alpha-D-ribose 1-diphosphate
Step 1 of 9: ATP phosphoribosyltransferase (EC 2.4.2.17). Genes: hisG (EDD80_105192, A0A4R3KR19)
  1-(5-phospho-beta-D-ribosyl)-ATP + diphosphate = 5-phospho-alpha-D-ribose 1-diphosphate + ATP [RHEA:18473]
Step 3 of 9: phosphoribosyl-AMP cyclohydrolase (EC 3.5.4.19); phosphoribosyl-ATP diphosphatase (EC 3.6.1.31). Genes: hisI (EDD80_105185, A0A4R3KRK9)
  1-(5-phospho-beta-D-ribosyl)-5'-AMP + H2O = 1-(5-phospho-beta-D-ribosyl)-5-[(5-phospho-beta-D-ribosylamino)methylideneamino]imidazole-4-carboxamide [RHEA:20049]
  1-(5-phospho-beta-D-ribosyl)-ATP + H2O = 1-(5-phospho-beta-D-ribosyl)-5'-AMP + diphosphate + H(+) [RHEA:22828]
Step 4 of 9: 1-(5-phosphoribosyl)-5-[(5-phosphoribosylamino)methylideneamino]imidazole-4-carboxamide isomerase (EC 5.3.1.16). Genes: hisA (EDD80_105187, A0A4R3KT05)
  1-(5-phospho-beta-D-ribosyl)-5-[(5-phospho-beta-D-ribosylamino)methylideneamino]imidazole-4-carboxamide = 5-[(5-phospho-1-deoxy-D-ribulos-1-ylimino)methylamino]-1-(5-phospho-beta-D-ribosyl)imidazole-4-carboxamide [RHEA:15469]
Step 5 of 9: imidazole glycerol-phosphate synthase (EC 4.3.2.10). Genes: hisF (EDD80_105186, A0A4R3KR07)
  5-[(5-phospho-1-deoxy-D-ribulos-1-ylimino)methylamino]-1-(5-phospho-beta-D-ribosyl)imidazole-4-carboxamide + L-glutamine = D-erythro-1-(imidazol-4-yl)glycerol 3-phosphate + 5-amino-1-(5-phospho-beta-D-ribosyl)imidazole-4-carboxamide + L-glutamate + H(+) [RHEA:24793]
Step 5 of 9: imidazole glycerol-phosphate synthase (EC 4.3.2.10); glutaminase (EC 3.5.1.2). Genes: hisH (EDD80_105188, A0A4R3KRQ7)
  5-[(5-phospho-1-deoxy-D-ribulos-1-ylimino)methylamino]-1-(5-phospho-beta-D-ribosyl)imidazole-4-carboxamide + L-glutamine = D-erythro-1-(imidazol-4-yl)glycerol 3-phosphate + 5-amino-1-(5-phospho-beta-D-ribosyl)imidazole-4-carboxamide + L-glutamate + H(+) [RHEA:24793]
  L-glutamine + H2O = L-glutamate + NH4(+) [RHEA:15889]
Step 6 of 9: imidazoleglycerol-phosphate dehydratase (EC 4.2.1.19); histidinol-phosphatase (EC 3.1.3.15). Genes: hisB (EDD80_105189, A0A4R3KUA2)
  D-erythro-1-(imidazol-4-yl)glycerol 3-phosphate = 3-(imidazol-4-yl)-2-oxopropyl phosphate + H2O [RHEA:11040]
  L-histidinol phosphate + H2O = L-histidinol + phosphate [RHEA:14465]
Step 7 of 9: histidinol-phosphate transaminase (EC 2.6.1.9). Genes: hisC (EDD80_105190, A0A4V2UTR7)
  L-histidinol phosphate + 2-oxoglutarate = 3-(imidazol-4-yl)-2-oxopropyl phosphate + L-glutamate [RHEA:23744]
Step 9 of 9: histidinol dehydrogenase (EC 1.1.1.23). Genes: hisD (EDD80_105191, A0A4R3KS86)
  L-histidinol + 2 NAD(+) + H2O = L-histidine + 2 NADH + 3 H(+) [RHEA:20641]
